Organism: Saccharothrix australiensis. Proteins placed by automatic annotation (unreviewed entries).

Member: cytochrome-c oxidase (EC 7.1.1.9). Genes: C8E97_1423 (A0A495VWE9), C8E97_4643 (A0A495W589)
  4 Fe(II)-[cytochrome c] + O2 + 8 H(+)(in) = 4 Fe(III)-[cytochrome c] + 2 H2O + 4 H(+)(out) [RHEA:11436]

Pathway: oxidative phosphorylation (energy metabolism) in Saccharothrix australiensis.
